Hedgehog signaling pathway - Haliaeetus leucocephalus (bald eagle)
KEGG pathway hle04340
Organism: Haliaeetus leucocephalus (bald eagle) (Eukaryotes > Animals > Birds > Accipitriformes)
Derived from the reference map by orthology, which does not show that the pathway is active here.
Only part of this genome's gene assignments is listed here.
Class: Environmental Information Processing > Signal transduction

The Hedgehog (Hh) signaling pathway has numerous roles in the control of cell proliferation, tissue patterning, stem cell maintenance and development. The primary cilium is an important center for transduction of the Hedgehog signal in vertebrates. In Hh's absence, the Ptch receptor localizes to the cilium, where it inhibits Smo activation. Gli proteins are phosphorylated by PKA, CKI and GSK3B and partially degraded into truncated Gli repressor form (GliR) that suppresses Hh target gene transcription in the nucleus. In Hh's presence, Ptch disappears from the cilium, and activated Smo contributes to the translocation of the protein complex Gli, Sufu, Kif7 to ciliary tip, where Gli dissociates from the negative regulator Sufu. The production of Gli activator form (GliA) occurs and the increased nuclear accumulation of GliA results in activation transcription of Hh target genes.

## Interactions and regulation (reference wiring, genes placed by orthology)
- PTCH1/PTCH2 inhibits SMO.
- GPR161 activates 3',5'-Cyclic AMP.
- 3',5'-Cyclic AMP activates PRKACB.
- PRKACB binds CSNK1A1 group (CSNK1A1, CSNK1G3, CSNK1G2, CSNK1G1, CSNK1D, CSNK1E) and GSK3B.
- PRKACB activates GLI1/GLI2/GLI3 by phosphorylation.
- GLI1/GLI2/GLI3 binds SUFU and KIF7.
- IHH/DHH/SHH binds DISP1.
- HHATL inhibits HHAT.
- IQCE binds the complex of EFCAB7 + EVC/EVC2.
- ARRB1 activates GLI1/GLI2/GLI3.
- HHIP inhibits IHH/DHH/SHH.
- IHH/DHH/SHH activates PTCH1/PTCH2 and LRP2/BOC/CDON.
- PTCH1/PTCH2 binds LRP2/BOC/CDON.
- MGRN1 inhibits SMO.
- MOSMO inhibits SMO.
- EVC/EVC2 binds SMO.
- SMO inhibits PRKACB.
- SMO binds ARRB1.
- ARRB1 binds GPR161.
- GRK2/GRK3 binds CSNK1A1 group.
- GRK2/GRK3 activates SMO.
- CSNK1A1 group activates SMO by phosphorylation.
- GLI1/GLI2/GLI3 represses expression of GLI1/GLI2/GLI3, PTCH1/PTCH2, HHIP, CCND1/CCND2 and BCL2.
- CUL1 binds BTRC/FBXW11.
- The complex of CUL1 + BTRC/FBXW11 ubiquitinates GLI1/GLI2/GLI3.
- SMURF1/SMURF2 ubiquitinates PTCH1/PTCH2.
- The complex of CUL3 + SPOPL/SPOP ubiquitinates SUFU.
- CUL3 binds SPOPL/SPOP.
- The complex of SPOPL/SPOP + CUL3 ubiquitinates GLI1/GLI2/GLI3.
- GLI1/GLI2/GLI3 induces expression of GLI1/GLI2/GLI3, PTCH1/PTCH2, HHIP, CCND1/CCND2 and BCL2.

## Genes
- GRK2 (104833294): beta-adrenergic receptor kinase 1 [K00910; EC 2.7.11.15]
- GRK3 (104840822): beta-adrenergic receptor kinase 2 [K00910; EC 2.7.11.15]
- BCL2 (104843196): apoptosis regulator Bcl-2 [K02161]
- GSK3B (104831713): glycogen synthase kinase-3 beta isoform X1 [K03083; EC 2.7.11.26]
- CUL1 (104828374): cullin 1 [K03347]
- BTRC (104830115): F-box and WD-40 domain protein 1/11 [K03362]
- FBXW11 (104839044): F-box and WD-40 domain protein 1/11 [K03362]
- CUL3 (104832227): cullin 3 [K03869]
- PRKACB (104841114): cAMP-dependent protein kinase catalytic subunit beta isoform X1 [K04345; EC 2.7.11.11]
- ARRB1 (104837558): beta-arrestin [K04439]
- CCND1 (104829446): G1/S-specific cyclin-D1 [K04503]
- SMURF1 (104833583): E3 ubiquitin ligase SMURF1/2 [K04678; EC 2.3.2.26]
- SMURF2 (104838727): E3 ubiquitin ligase SMURF1/2 [K04678; EC 2.3.2.26]
- PTCH1 (104832469): patched 1 [K06225]
- SMO (104832547): smoothened [K06226]
- SUFU (104830104): suppressor of fused [K06229]
- GLI3 (104840670): transcriptional activator GLI3 isoform X1 [K06230]
- HHIP (104837270): hedgehog interacting protein [K06231]
- LRP2 (104833005): low density lipoprotein-related protein 2 [K06233]
- GPR161 (104831657): G protein-coupled receptor 161 [K08439]
- CSNK1A1 (104839003): casein kinase I isoform alpha isoform X1 [K08957; EC 2.7.11.1]
- CSNK1G3 (104828184): casein kinase I isoform gamma-3 isoform X1 [K08958; EC 2.7.11.1]
- CSNK1G2 (104831195): casein kinase I isoform gamma-2 isoform X1 [K08958; EC 2.7.11.1]
- CSNK1G1 (104834343): casein kinase I isoform gamma-1 isoform X1 [K08958; EC 2.7.11.1]
- CSNK1D (104832126): casein kinase I isoform delta isoform X1 [K08959; EC 2.7.11.1]
- CSNK1E (104831762): casein kinase I isoform epsilon [K08960; EC 2.7.11.1]
- CCND2 (104836645): G1/S-specific cyclin-D2 [K10151]
- SPOPL (104836533): speckle-type POZ protein [K10523]
- SPOP (104842851): speckle-type POZ protein [K10523]
- MGRN1 (104838576): E3 ubiquitin-protein ligase MGRN1 [K10604; EC 2.3.2.27]
- PTCH2 (104841206): patched 2 [K11101]
- SHH (104843121): sonic hedgehog protein [K11988]
- IHH (104832106): indian hedgehog [K11989]
- DHH (104831181): desert hedgehog [K11990]
- GLI1 (104830316): zinc finger protein GLI1 [K16797]
- GLI2 (104832457): zinc finger protein GLI2 isoform X1 [K16798]
- KIF7 (104834733): kinesin family member 7 [K18806]
- EVC (104841660): ellis van creveld syndrome protein 1 [K19605]
- EVC2 (104841658): ellis van creveld syndrome protein 2 [K19608]
- BOC (104831676): brother of CDO [K20020]
- CDON (104840434): cell adhesion molecule-related/down-regulated by oncogenes [K20033]
- MOSMO (104833501): modulator of smoothened protein [K23663]
- EFCAB7 (104840972): EF-hand calcium-binding domain-containing protein 7 [K23852]
- IQCE (104833563): IQ domain-contaning protein E [K24677]
- HHAT (104837418): protein-cysteine N-palmitoyltransferase HHAT [K24678; EC 2.3.1.-]
- HHATL (104828036): protein-cysteine N-palmitoyltransferase HHAT-like protein [K24679]
- DISP1 (104838128): protein dispatched homolog 1 isoform X1 [K24680]
- SCUBE2 (104829591): signal peptide, CUB and EGF-like domain-containing protein 2 [K24706]
